Pentose phosphate pathway in Corynebacterium silvaticum

Class: Carbohydrate degradation. Proteins placed by automatic annotation (unreviewed entries).

Sub-pathway: D-glyceraldehyde 3-phosphate and beta-D-fructose 6-phosphate from D-ribose 5-phosphate and D-xylulose 5-phosphate (non-oxidative stage)
Step 2 of 3: transaldolase (EC 2.2.1.2). Genes: tal (CBE74_06565, A0A7Y4P980)
  D-sedoheptulose 7-phosphate + D-glyceraldehyde 3-phosphate = D-erythrose 4-phosphate + beta-D-fructose 6-phosphate [RHEA:17053]

Sub-pathway: D-ribulose 5-phosphate from D-glucose 6-phosphate (oxidative stage)
Step 1 of 3: glucose-6-phosphate dehydrogenase (NADP(+)) (EC 1.1.1.49); glucose-6-phosphate dehydrogenase [NAD(P)(+)] (EC 1.1.1.363). Genes: zwf (CBE74_06570, A0A7U5KAA1)
  D-glucose 6-phosphate + NADP(+) = 6-phospho-D-glucono-1,5-lactone + NADPH + H(+) [RHEA:15841]
Step 2 of 3: 6-phosphogluconolactonase (EC 3.1.1.31). Genes: pgl (CBE74_06580, A0A7Y4LJ51)
  6-phospho-D-glucono-1,5-lactone + H2O = 6-phospho-D-gluconate + H(+) [RHEA:12556]
Step 3 of 3: phosphogluconate dehydrogenase (NADP(+)-dependent, decarboxylating) (EC 1.1.1.44). Genes: gndA (CBE74_06065, A0A7Y4P7E7)
  6-phospho-D-gluconate + NADP(+) = D-ribulose 5-phosphate + CO2 + NADPH [RHEA:10116]
